Pathway: Base excision repair - Mycolicibacter minnesotensis
KEGG pathway mmin03410
Organism: Mycolicibacter minnesotensis (Prokaryotes > Bacteria > Actinomycetota > Mycolicibacter)
Projected from a reference pathway through KEGG orthologs, so not all of it need apply to this organism.
Class: Genetic Information Processing > Replication and repair

Base excision repair (BER) is the predominant DNA damage repair pathway for the processing of small base lesions, derived from oxidation and alkylation damages. BER is normally defined as DNA repair initiated by lesion-specific DNA glycosylases and completed by either of the two sub-pathways: short-patch BER where only one nucleotide is replaced and long-patch BER where 2-13 nucleotides are replaced. Each sub-pathway of BER relies on the formation of protein complexes that assemble at the site of the DNA lesion and facilitate repair in a coordinated fashion. This process of complex formation appears to provide an increase in specificity and efficiency to the BER pathway, thereby facilitating the maintenance of genome integrity by preventing the accumulation of highly toxic repair intermediates.

Genes:
- nth (MMIN_13690): endonuclease III [K10773; EC 3.2.2.-, 4.2.99.18]
- ung (MMIN_03800): uracil-DNA glycosylase [K03648; EC 3.2.2.27]
- mutY (MMIN_12760): adenine DNA glycosylase [K03575; EC 3.2.2.31]
- MMIN_34730: putative 3-methyladenine DNA glycosylase [K03652; EC 3.2.2.21]
- fpg (MMIN_03580): formamidopyrimidine-DNA glycosylase [K10563; EC 3.2.2.23, 4.2.99.18]
- MMIN_25150: putative formamidopyrimidine-DNA glycosylase [K10563; EC 3.2.2.23, 4.2.99.18]
- nei2 (MMIN_08040): endonuclease 8 2 [K05522; EC 3.2.2.-, 4.2.99.18]
- nei1 (MMIN_30460): endonuclease 8 1 [K05522; EC 3.2.2.-, 4.2.99.18]
- alkA (MMIN_29180): putative bifunctional transcriptional activator/DNA repair enzyme AlkA [K13529; EC 3.2.2.21]
- tag (MMIN_28150): DNA-3-methyladenine glycosylase I [K01246; EC 3.2.2.20]
- MMIN_28550: hypothetical protein [K21929; EC 3.2.2.27]
- xthA (MMIN_21250): exodeoxyribonuclease III [K01142; EC 3.1.11.2]
- nfo (MMIN_23490): putative endonuclease 4 [K01151; EC 3.1.21.2]
- polA (MMIN_34230): DNA polymerase I [K02335; EC 2.7.7.7]
- ligA (MMIN_04360): DNA ligase A [K01972; EC 6.5.1.2]
